Organism: Sphingomonas changbaiensis NBRC 104936. Proteins placed by automatic annotation (unreviewed entries).

Sub-pathway: L-seryl-tRNA(Sec) from L-serine and tRNA(Sec)
Step 1 of 1: serine--tRNA ligase (EC 6.1.1.11). Genes: serS (SCH01S_10_00650, A0A0E9MM87)
  tRNA(Ser) + L-serine + ATP = L-seryl-tRNA(Ser) + AMP + diphosphate + H(+) [RHEA:12292]
  tRNA(Sec) + L-serine + ATP = L-seryl-tRNA(Sec) + AMP + diphosphate + H(+) [RHEA:42580]

Pathway: selenocysteinyl-tRNA(Sec) biosynthesis (aminoacyl-trna biosynthesis) in Sphingomonas changbaiensis NBRC 104936.
